AMP biosynthesis via salvage pathway in Pseudodesulfovibrio mercurii

Class: Purine metabolism. Proteins placed by automatic annotation (unreviewed entries).

Sub-pathway: AMP from ADP
Step 1 of 1: adenylate kinase (EC 2.7.4.3). Genes: adk (DND132_0478, F0JFD9)
  AMP + ATP = 2 ADP [RHEA:12973]

Sub-pathway: AMP from adenine
Step 1 of 1: adenine phosphoribosyltransferase (EC 2.4.2.7). Genes: apt (DND132_0514, F0JFQ3)
  AMP + diphosphate = 5-phospho-alpha-D-ribose 1-diphosphate + adenine [RHEA:16609]
